Biotin metabolism in Hafnia alvei BIDMC 31
Subsystem of AGORA2 Hafnia alvei BIDMC 31, a genome-scale metabolic model of Hafnia alvei BIDMC 31, version 2.01. It holds 9 reactions and 11 genes.
Reactions are grouped by the subsystem they have in other AGORA2 strains.

1. 8-amino-7-oxononanoate synthase, EC 2.3.1.47
   L-alanine + H+ + Pimeloyl-CoA <-> 8-Amino-7-oxononanoate + CO2 + CoA  (cytoplasm)
   Genes: g.209992.CDS.161
   MetaNetX MNXR733

2. adenosylmethionine-8-amino-7-oxononanoate transaminase, EC 2.6.1.62
   8-Amino-7-oxononanoate + S-Adenosyl-L-methionine <-> S-Adenosyl-4-methylthio-2-oxobutanoate + 7,8-Diaminononanoate  (cytoplasm)
   Genes: g.209992.CDS.279 or g.209992.CDS.924
   MetaNetX MNXR700

3. dethiobiotin synthase, EC 6.3.3.3
   ATP + CO2 + 7,8-Diaminononanoate -> ADP + Dethiobiotin + 3 H+ + phosphate  (cytoplasm)
   Genes: g.209992.CDS.393
   MetaNetX MNXR1455

4. Biotin synthase, EC 2.8.1.6
   S-Adenosyl-L-methionine + Dethiobiotin + Sulfur -> Biotin + 5-Deoxyadenosine + H+ + L-methionine  (cytoplasm)
   Genes: g.209992.CDS.5
   MetaNetX MNXR81823

5. biotin-[acetyl-CoA-carboxylase] ligase, irreversible, EC 6.2.1.11, 6.3.4.9, 6.3.4.10, 6.3.4.11, 6.3.4.15
   Biotinyl-5-AMP + Diphosphate -> ATP + Biotin + H+  (cytoplasm)
   Genes: g.209992.CDS.4394
   MetaNetX MNXR934

6. Biotin sulfoxide reductase, EC 1.-.-.-
   d-biotin d-sulfoxide + H+ + NADH -> Biotin + H2O + NAD+  (cytoplasm)
   Genes: g.209992.CDS.3211 or g.209992.CDS.635
   MetaNetX MNXR26767

7. Biotin sulfoxide reductase, EC 1.-.-.-
   d-biotin d-sulfoxide + H+ + NADPH -> Biotin + H2O + NADP+  (cytoplasm)
   Genes: g.209992.CDS.635 or g.209992.CDS.3211
   MetaNetX MNXR26768

8. biotin-carboxyl-carrier-protein:carbon-dioxide ligase (ADP-forming)
   Holocarboxylase (biotin covalent bound to Lys residue of apoC) + ATP + Bicarbonate -> ADP + Carboxybiotin-carboxyl-carrier protein + H+ + phosphate  (cytoplasm)
   Genes: g.209992.CDS.4394 and g.209992.CDS.3045 and g.209992.CDS.4394 and g.209992.CDS.3125

9. Biotinidase (Biotin), EC 3.5.1.12
   Biocytin + H2O -> Biotin + L-lysine  (cytoplasm)
   Genes: g.209992.CDS.4997
   MetaNetX MNXR96331

Genes: g.209992.CDS.279, g.209992.CDS.924, g.209992.CDS.161, g.209992.CDS.4394, g.209992.CDS.3211, g.209992.CDS.635, g.209992.CDS.3045, g.209992.CDS.3125, g.209992.CDS.4997, g.209992.CDS.5, g.209992.CDS.393